One subsystem of Path2Models BMID000000141736, a genome-scale metabolic model of Sclerotinia sclerotiorum (strain ATCC 18683 / 1980 / Ss-1): 44 reactions and 31 genes.
The model assigns no subsystems; reactions are grouped by the KEGG pathway of their KEGG reaction, so a group may be only a fragment of its pathway. Arrows are two-way because the pipeline did not curate directions.

reaction | equation | compartment | EC | gene rule | PMID
CDP-diacylglycerol:myo-inositol 3-phosphatidyltransferase | H(+) + CMP + a 1-phosphatidyl-1D-myo-inositol <=> myo-inositol + a CDP-diacylglycerol | intracellular | 2.7.8.11 | SS1G_05963 | -
CTP:phosphatidate cytidyltransferase | H(+) + diphosphate(3-) + a CDP-diacylglycerol <=> H(+) + a 1,2-diacylglycerol-3-phosphate + CTP(3-) | intracellular | 2.7.7.41 | SS1G_08431 | -
1,2-diacyl-sn-glycerol 3-phosphate phosphohydrolase | 1,2-diacyl-sn-glycerol + phosphate <=> a 1,2-diacylglycerol-3-phosphate + H2O | intracellular | 3.1.3.4, 3.1.3.81 | SS1G_06175 or SS1G_12219 | -
acyl-CoA:1-acyl-sn-glycerol-3-phosphate 2-O-acyltransferase | a 1,2-diacylglycerol-3-phosphate + CoA <=> 1-acyl-sn-glycerol 3-phosphate + acyl-CoA | intracellular | 2.3.1.51 | SS1G_00426 or SS1G_04723 or SS1G_08880 | -
acyl-CoA:sn-glycerol-3-phosphate 1-O-acyltransferase | CoA + 1-acyl-sn-glycerol 3-phosphate <=> acyl-CoA + sn-glycerol 3-phosphate(2-) | intracellular | 2.3.1.15 | SS1G_00327 | -
Acyl-CoA:glycerone-phosphate O-acyltransferase | CoA + 1-acylglycerone 3-phosphate <=> acyl-CoA + glycerone phosphate | intracellular | 2.3.1.42 | SS1G_00327 | -
Acyl-CoA:1-acyl-sn-glycero-3-phosphocholine O-acyltransferase | a 1,2-diacyl-sn-glycero-3-phosphocholine + CoA <=> acyl-CoA + 1-acylglycerophosphocholine | intracellular | 2.3.1.23, 2.3.1.51 | SS1G_00426 | -
Phosphatidylcholine 2-acylhydrolase | H(+) + fatty acid anion + 1-acylglycerophosphocholine <=> H(+) + a 1,2-diacyl-sn-glycero-3-phosphocholine + H2O | intracellular | 3.1.1.4 | SS1G_04723 or SS1G_13344 | -
Phosphatidylcholine cholinephosphohydrolase | H(+) + choline phosphate + 1,2-diacyl-sn-glycerol <=> a 1,2-diacyl-sn-glycero-3-phosphocholine + H2O | intracellular | 3.1.4.3 | SS1G_00272 | -
Phosphatidylcholine phosphatidohydrolase | H(+) + a 1,2-diacylglycerol-3-phosphate + choline <=> a 1,2-diacyl-sn-glycero-3-phosphocholine + H2O | intracellular | 3.1.4.4 | SS1G_01809 or SS1G_04964 or SS1G_08193 | -
S-Adenosyl-L-methionine:phosphatidyl-N-dimethylethanolamine N-methyltransferase | H(+) + a 1,2-diacyl-sn-glycero-3-phosphocholine + S-adenosyl-L-homocysteine <=> S-adenosyl-L-methionine + phosphatidyl-N,N-dimethylethanolamine | intracellular | 2.1.1.16, 2.1.1.71 | SS1G_14416 | -
S-Adenosyl-L-methionine:phosphatidyl-N-methylethanolamine N-methyltransferase | H(+) + S-adenosyl-L-homocysteine + phosphatidyl-N,N-dimethylethanolamine <=> S-adenosyl-L-methionine + phosphatidyl-N-methylethanolamine | intracellular | 2.1.1.16, 2.1.1.71 | SS1G_14416 | -
S-adenosyl-L-methionine:1,2-diacyl-sn-glycerol 3-amino-3-carboxypropyltransferase | H(+) + a diacylglycerolhomoserine + 5'-S-methyl-5'-thioadenosine <=> S-adenosyl-L-methionine + 1,2-diacyl-sn-glycerol | intracellular | - | SS1G_06142 | -
Phosphatidylglycerol cholinephosphohydrolase | H2O + sn-glycerol 3-phosphate(2-) <=> H(+) + 1,2-diacyl-sn-glycerol + sn-glycerol 3-phosphate(2-) | intracellular | 3.1.4.3 | SS1G_00272 | -
Phosphatidylethanolamine ethanolaminephosphohydrolase | H2O + sn-glycero-3-phosphoethanolamine zwitterion <=> phosphoethanolamine + 1,2-diacyl-sn-glycerol | intracellular | 3.1.4.3 | SS1G_00272 | -
CDPethanolamine:1,2-diacylglycerol ethanolaminephosphotransferase | H(+) + CMP + sn-glycero-3-phosphoethanolamine zwitterion <=> CDP-ethanolamine(1-) + 1,2-diacyl-sn-glycerol | intracellular | 2.7.8.1 | SS1G_02554 | -
CTP:1,2-diacyl-sn-glycerol 3-phosphotransferase | H(+) + a 1,2-diacylglycerol-3-phosphate + CDP <=> 1,2-diacyl-sn-glycerol + CTP(3-) | intracellular | 2.7.1.174 | SS1G_12219 or SS1G_06175 | -
ATP:1,2-diacylglycerol 3-phosphotransferase | H(+) + a 1,2-diacylglycerol-3-phosphate + ADP <=> ATP + 1,2-diacyl-sn-glycerol | intracellular | 2.7.1.107 | SS1G_06175 or SS1G_12219 | -
CTP:choline-phosphate cytidylyltransferase | H(+) + choline phosphate + CTP(3-) <=> H(+) + diphosphate(3-) + CDP-choline(1-) | intracellular | 2.7.7.15 | SS1G_08166 | -
CTP:ethanolamine-phosphate cytidylyltransferase | H(+) + diphosphate(3-) + CDP-ethanolamine(1-) <=> H(+) + phosphoethanolamine + CTP(3-) | intracellular | 2.7.7.14 | SS1G_10548 | -
ATP:ethanolamine O-phosphotransferase | H(+) + phosphoethanolamine + ADP <=> ethanolamine + ATP | intracellular | 2.7.1.82 | SS1G_06701 | -
Phosphatidylethanolamine phosphatidohydrolase | H2O + sn-glycero-3-phosphoethanolamine zwitterion <=> a 1,2-diacylglycerol-3-phosphate + ethanolamine | intracellular | 3.1.4.4 | SS1G_01809 or SS1G_04964 or SS1G_08193 | -
L-1-phosphatidylethanolamine:L-serine phosphatidyltransferase | ethanolamine + 3-sn-phosphatidyl-L-serine <=> sn-glycero-3-phosphoethanolamine zwitterion + L-serine | intracellular | 2.7.8.29 | SS1G_07010 or SS1G_10475 | -
Phosphatidylethanolamine 2-acylhydrolase | H2O + sn-glycero-3-phosphoethanolamine zwitterion <=> H(+) + fatty acid anion + 1-acyl-sn-glycero-3-phosphoethanolamine | intracellular | 3.1.1.4 | SS1G_04723 or SS1G_13344 | -
1-Acyl-sn-glycero-3-phosphoethanolamine aldehydohydrolase | H2O + 1-acyl-sn-glycero-3-phosphoethanolamine <=> H(+) + sn-glycero-3-phosphoethanolamine zwitterion + fatty acid anion | intracellular | 3.1.1.5 | SS1G_04530 or SS1G_13049 | -
L-2-Lysophosphatidylethanolamine aldehydohydrolase | H2O + 2-acyl-sn-glycero-3-phosphoethanolamine <=> sn-glycero-3-phosphoethanolamine zwitterion + fatty acid anion | intracellular | 3.1.1.5 | SS1G_13049 | -
R02744 | H2O + 2-acylglycerophosphocholine <=> H(+) + L-alpha-glycerophosphocholine + fatty acid anion | intracellular | 3.1.1.5 | SS1G_13049 | -
1-Acyl-sn-glycero-3-phosphocholine acylhydrolase | H2O + 1-acylglycerophosphocholine <=> L-alpha-glycerophosphocholine + fatty acid anion | intracellular | 3.1.1.4, 3.1.1.5 | SS1G_04530 or SS1G_13049 | -
cardiolipin acylhydrolase | H2O + a cardiolipin <=> H(+) + a monolysocardiolipin + fatty acid anion | intracellular | 3.1.1.- | SS1G_09718 | -
R09037 | CoA + a cardiolipin <=> a monolysocardiolipin + acyl-CoA | intracellular | 2.3.1.- | SS1G_13706 | -
Acyl-CoA:1-acyl-sn-glycero-3-phosphoethanolamine O-acyltransferase | CoA + sn-glycero-3-phosphoethanolamine zwitterion <=> acyl-CoA + 1-acyl-sn-glycero-3-phosphoethanolamine | intracellular | 2.3.1.23, 2.3.1.51 | SS1G_00426 | -
acyl-CoA:1-acyl-sn-glycero-3-phosphoinositol O-acyltransferase | CoA + a 1-phosphatidyl-1D-myo-inositol <=> acyl-CoA + 1-acylglycerophosphoinositol | intracellular | 2.3.1.-, 2.3.1.51 | SS1G_00426 | -
acyl-CoA:1-acyl-sn-glycero-3-phosphoglycerol O-acyltransferase | CoA + sn-glycerol 3-phosphate(2-) <=> acyl-CoA + 1-acyl-sn-glycero-3-phosphoglycerol | intracellular | 2.3.1.-, 2.3.1.51 | SS1G_00426 | -
acyl-CoA:1-acyl-sn-glycero-3-phosphoserine O-acyltransferase | CoA + 3-sn-phosphatidyl-L-serine <=> 1-acyl-sn-glycero-3-phosphoserine + acyl-CoA | intracellular | 2.3.1.-, 2.3.1.51 | SS1G_00426 | -
Phsophatidyl-L-serine carboxy-lyase | H(+) + 3-sn-phosphatidyl-L-serine <=> CO(2) + sn-glycero-3-phosphoethanolamine zwitterion | intracellular | 4.1.1.65 | SS1G_07010 or SS1G_10475 | -
sn-Glycerol-3-phosphate:NAD+ 2-oxidoreductase | H(+) + NADH(2-) + glycerone phosphate <=> sn-glycerol 3-phosphate(2-) + NAD(+) | intracellular | 1.1.1.261, 1.1.1.8, 1.1.1.94 | SS1G_12794 | -
sn-Glycerol-3-phosphate:(acceptor) 2-oxidoreductase | H(+) + sn-glycerol 3-phosphate(2-) + FAD <=> H(+) + FADH2 + glycerone phosphate | intracellular | 1.1.5.3, 1.1.99.5 | SS1G_10895 | -
CDP-diacylglycerol:sn-glycerol-3-phosphate 3-phosphatidyltransferase | H(+) + CMP + 3-(3-sn-phosphatidyl)-sn-glycerol 1-phosphate <=> a CDP-diacylglycerol + sn-glycerol 3-phosphate(2-) | intracellular | 2.7.8.5 | SS1G_00619 | -
CDP-diacylglycerol:phosphatidylglycerol 3-phosphatidyltransferase | H(+) + CMP + a cardiolipin <=> a CDP-diacylglycerol + sn-glycerol 3-phosphate(2-) | intracellular | 2.7.8.-, 2.7.8.5 | SS1G_00029 | -
R07390 | alditol + a cardiolipin <=> 2 sn-glycerol 3-phosphate(2-) | intracellular | 2.7.8.- | SS1G_00029 | -
S-adenosylmethionine:diacylglycerylhomoserine N-methyltransferase (diacylglyceryl-N,N,N-trimethylhomoserine-forming) | 3 H(+) + a diacylglyceryl-N,N,N-trimethylhomoserine + 3 S-adenosyl-L-homocysteine <=> a diacylglycerolhomoserine + 3 S-adenosyl-L-methionine | intracellular | - | SS1G_06142 | -
R02756 | H(+) + 1-acylglycerone 3-phosphate + NADPH <=> 1-acyl-sn-glycerol 3-phosphate + NADP(+) | intracellular | 1.1.1.101 | SS1G_04317 | -
ATP:choline phosphotransferase | H(+) + choline phosphate + ADP <=> ATP + choline | intracellular | 2.7.1.32 | SS1G_14149 | -
Phosphocholine phosphohydrolase | H2O + choline phosphate <=> phosphate + choline | intracellular | 2.7.7.15, 3.1.3.75 | SS1G_14149 | -

Subsystem: Glycerophospholipid metabolism